# irinotecan pharmacodynamics pathway

Organism: Rattus rattus
Source: Rat Genome Database Pathway Ontology annotations
Evidence codes: ISO sequence orthology

The pathway of irinotecan-target interactions and of the biochemical or physiological responses to drug. Irinotecan is a DNA topoisomerase I inhibitor used in the treatment of several types of cancer. Genetic variations can cause differences in the response of the organism to the drug.

Genes annotated directly: ISO from SMPDB (16):
Pdia4, Sdf2l1, Hyou1, Hspa5, Hsp90b1, Dnajb11, Abcc2, Ugt1a1, Abcc1, Erp29, Ppib, Pdia6, Pdia2, Abcb1, Bche, Top1

Identifier: PW:0001226
Parent terms: is a irinotecan drug pathway
